Glycerolipid metabolism - Salinicola sp. JS01
KEGG pathway sajs00561
Organism: Salinicola sp. JS01 (Prokaryotes > Bacteria > other Gammaproteobacteria > Salinicola)
Projected from a reference pathway through KEGG orthologs, so not all of it need apply to this organism.
Class: Metabolism > Lipid metabolism

Reactions
sn-Glycerol 3-phosphate => 1-Acyl-sn-glycerol 3-phosphate. sn-Glycerol 3-phosphate + Acyl-CoA <=> 1-Acyl-sn-glycerol 3-phosphate + CoA (R00851, EC 2.3.1.15). Catalysed by glycerol-3-phosphate O-acyltransferase: plsB (QO259_04115).
1-Acyl-sn-glycerol 3-phosphate => Phosphatidate. Phosphatidate + CoA <=> 1-Acyl-sn-glycerol 3-phosphate + Acyl-CoA (R02241, EC 2.3.1.51). Catalysed by 1-acyl-sn-glycerol-3-phosphate acyltransferase: QO259_00290.
Glycerol => sn-Glycerol 3-phosphate. ATP + Glycerol <=> ADP + sn-Glycerol 3-phosphate (R00847, EC 2.7.1.30). Catalysed by glycerol kinase: glpK (QO259_16770).
Acyl phosphate + sn-Glycerol 3-phosphate => 1-Acyl-sn-glycerol 3-phosphate. Acyl phosphate + sn-Glycerol 3-phosphate <=> 1-Acyl-sn-glycerol 3-phosphate + Orthophosphate (R12241, EC 2.3.1.275). Catalysed by acyl phosphate:glycerol-3-phosphate acyltransferase: QO259_14890.
1,2-Diacyl-sn-glycerol => Phosphatidate. ATP + 1,2-Diacyl-sn-glycerol <=> ADP + Phosphatidate (R02240, EC 2.7.1.107). Catalysed by diacylglycerol kinase (ATP): QO259_13340.
Glycerone => Glycerone phosphate. ATP + Glycerone <=> ADP + Glycerone phosphate (R01011, EC 2.7.1.29). Catalysed by glycerone kinase: QO259_06930.
D-Glyceraldehyde <=> D-Glycerate. D-Glyceraldehyde + NAD+ + H2O <=> D-Glycerate + NADH + H+ (R01752, EC 1.2.1.3). Catalysed by aldehyde dehydrogenase (NAD+): QO259_11145.
D-Glycerate => 2-Phospho-D-glycerate. D-Glycerate + ATP <=> 2-Phospho-D-glycerate + ADP (R08572, EC 2.7.1.165). Catalysed by glycerate 2-kinase: QO259_01580.
Glycerol <=> D-Glyceraldehyde. Glycerol + NADP+ <=> D-Glyceraldehyde + NADPH + H+ (R01041, EC 1.1.1.2). Catalysed by alcohol dehydrogenase (NADP+): QO259_01745.
Acyl-[acyl-carrier protein] => Acyl phosphate. Acyl-[acyl-carrier protein] + Orthophosphate <=> Acyl phosphate + Acyl-carrier protein (R12240, EC 2.3.1.274). Catalysed by phosphate acyltransferase: plsX (QO259_07500).
